AMP biosynthesis via salvage pathway in Bombilactobacillus apium

Class: Purine metabolism. Proteins placed by automatic annotation (unreviewed entries).

Sub-pathway: AMP from ADP
Step 1 of 1: adenylate kinase (EC 2.7.4.3). Genes: adk (HU830_02415, A0A850R5Y8)
  AMP + ATP = 2 ADP [RHEA:12973]

Sub-pathway: AMP from adenine
Step 1 of 1: adenine phosphoribosyltransferase (EC 2.4.2.7). Genes: apt (HU830_07780, A0A850R868)
  AMP + diphosphate = 5-phospho-alpha-D-ribose 1-diphosphate + adenine [RHEA:16609]
